Clusters of the STRING functional association network
Organism: Clostridium butyricum

Mixed, incl. Horizontal gene transfer, and Pilus organization: ALP89202.1, ALP89304.1, ALP89305.1, ALP89366.1, ALP89544.1, ALP89545.1, ALP89749.1, ALP89750.1, ALP89751.1, ALP89752.1, ALP89753.1, ALP89754.1, ALP89755.1, ALP89756.1, ALP89757.1, ALP89758.1, ALP89759.1, ALP89760.1, ALP89927.1, ALP89993.1, ALP89994.1, ALP89995.1, ALP90366.1
Mixed, incl. Prokaryotic N-terminal methylation site, and Pilus organization: ALP89202.1, ALP89749.1, ALP89750.1, ALP89751.1, ALP89752.1, ALP89753.1, ALP89754.1, ALP89755.1, ALP89756.1, ALP89757.1, ALP89758.1, ALP89759.1, ALP89760.1, ALP89927.1
Pilus assembly, and Pilin-like: ALP89753.1, ALP89754.1, ALP89755.1, ALP89756.1, ALP89757.1
Protein transport across the cell outer membrane, and GspF/PilC family: ALP89202.1, ALP89749.1, ALP89750.1, ALP89751.1, ALP89752.1, ALP89927.1
Horizontal gene transfer, and Subunit ChlI of Mg-chelatase: ALP89544.1, ALP89545.1, ALP89993.1, ALP89994.1, ALP89995.1
Mostly uncharacterized, incl. GspF/PilC family, and Type II/IV secretion system protein: ALP90840.1, ALP90842.1, ALP90843.1, ALP90844.1, ALP90845.1, ALP90846.1, ALP90847.1, ALP90848.1, ALP90849.1, ALP90850.1, ALP90851.1
Mixed, incl. GspF/PilC family, and Type II/IV secretion system protein: ALP90845.1, ALP90846.1, ALP90847.1, ALP90848.1, ALP90849.1, ALP90850.1
Mixed, incl. ATPase-coupled ion transmembrane transporter activity, and B12 binding domain: ALP91097.1, ALP91098.1, ALP91099.1, ALP91100.1, ntpD, ntpB, ntpA, ntpG, ntpC, ntpE, ntpK, ntpI, ALP91112.1, ALP91862.1, ALP91113.1, ALP91114.1
ATPase-coupled ion transmembrane transporter activity: ntpD, ntpB, ntpA, ntpG, ntpC, ntpE, ntpK, ntpI
Mixed, incl. Heavy-metal-associated domain, and Response to arsenic-containing substance: ALP88673.1, ALP88855.1, ALP89006.1, ALP89007.1, ALP89008.1, ALP89010.1, ALP89012.1, ALP89013.1, ALP89021.1, ALP89022.1, ALP89188.1, cadA, ALP89606.1, ALP89615.1, ALP89616.1, ALP89617.1, ALP89652.1, chrA, ALP89655.1, ALP89721.1, cadA-2, ALP90078.1, ALP90081.1, ALP90082.1, ALP90083.1, ALP90496.1, ALP90497.1, ALP90498.1, ALP90499.1, ALP90500.1, ALP90501.1, ALP90628.1, ALP90894.1, ALP91234.1, ALP91235.1, ALP91291.1, ALP91310.1, ALP91311.1, chrA-2, copZ, ALP91742.1, ALP91743.1, ALR90818.1, ALR90183.1, ALR90298.1, ALR90574.1, ALR90715.1, ALR90716.1, ALR90842.1
Mixed, incl. Heavy-metal-associated domain, and Response to arsenic-containing substance: ALP88855.1, ALP89006.1, ALP89007.1, ALP89008.1, ALP89010.1, ALP89012.1, ALP89013.1, ALP89021.1, ALP89022.1, ALP89188.1, cadA, ALP89606.1, ALP89721.1, cadA-2, ALP90078.1, ALP90081.1, ALP90082.1, ALP90083.1, ALP90496.1, ALP90497.1, ALP90498.1, ALP90499.1, ALP90500.1, ALP90501.1, ALP90628.1, ALP90894.1, ALP91234.1, ALP91235.1, ALP91291.1, copZ, ALP91742.1, ALP91743.1, ALR90818.1, ALR90183.1, ALR90298.1, ALR90574.1, ALR90715.1, ALR90716.1, ALR90842.1
Mixed, incl. Heavy-metal-associated domain, and ATPase-coupled cation transmembrane transporter activity: ALP88855.1, ALP89006.1, ALP89007.1, ALP89008.1, ALP89010.1, ALP89012.1, ALP89013.1, ALP89021.1, ALP89022.1, ALP89188.1, cadA, ALP89606.1, ALP89721.1, cadA-2, ALP90078.1, ALP90628.1, ALP90894.1, ALP91291.1, copZ, ALP91742.1, ALP91743.1, ALR90818.1, ALR90183.1, ALR90298.1, ALR90574.1, ALR90842.1
Mixed, incl. Heavy-metal-associated domain, and Glutathione oxidoreductase activity: ALP88855.1, ALP89021.1, ALP89022.1, ALP89188.1, cadA, ALP89606.1, ALP89721.1, cadA-2, ALP90078.1, ALP90628.1, ALP90894.1, ALP91291.1, copZ, ALP91742.1, ALP91743.1, ALR90818.1, ALR90183.1, ALR90298.1, ALR90574.1, ALR90842.1
Mixed, incl. Heavy-metal-associated domain, and Metal-sensitive transcriptional repressor: ALP89188.1, cadA, ALP89721.1, cadA-2, ALP90078.1, ALP90628.1, ALP90894.1, ALP91291.1, copZ, ALP91742.1, ALP91743.1, ALR90818.1, ALR90298.1, ALR90574.1, ALR90842.1
Heavy-metal-associated domain, and Metal-sensitive transcriptional repressor: ALP89188.1, cadA, cadA-2, ALP90894.1, copZ, ALP91742.1, ALP91743.1
Mixed, incl. Cellulase activity, and EcsC protein family: ALP90078.1, ALP90628.1, ALR90818.1, ALR90298.1, ALR90842.1
Glutathione oxidoreductase activity, and Protein repair: ALP88855.1, ALP89021.1, ALP89022.1, ALP89606.1, ALR90183.1
Mixed, incl. Dicarboxylic acid catabolic process, and Heavy-metal-associated domain: ALP89006.1, ALP89007.1, ALP89008.1, ALP89010.1, ALP89012.1, ALP89013.1
Response to arsenic-containing substance, and Helix_turn_helix, Arsenical Resistance Operon Repressor: ALP90081.1, ALP90082.1, ALP90083.1, ALP90496.1, ALP90497.1, ALP90498.1, ALP90499.1, ALP90500.1, ALP90501.1, ALP91234.1, ALP91235.1, ALR90715.1, ALR90716.1
Response to arsenic-containing substance: ALP90497.1, ALP90498.1, ALP90499.1, ALP90500.1, ALP90501.1
Chromate transport, and ArsC family: ALP89652.1, chrA, ALP89655.1, ALP91310.1, ALP91311.1, chrA-2
Mixed, incl. Metal ion transport, and MgtC family: ALP91781.1, rho, ALP89414.1, ALP89533.1, ALP90150.1, ALP90151.1, ALP90355.1, ALP90356.1, ALP90357.1, ALP90358.1, ALP90359.1, ALP90361.1, ALP90362.1, ALP90364.1, ALP90365.1, ALP91838.1, ALP90462.1, ALP90529.1, ALP90676.1, mgtA, ALP90688.1, mgtA-2, ALP90751.1, ALP90897.1, ALP90898.1, ALP90899.1, ALP91065.1, ALP91394.1, ALP91395.1, ALP91396.1, ALP91555.1, ALP91762.1, ALP91763.1, ALP91764.1, ALP91765.1, ALP91766.1, ALR90623.1
Mixed, incl. P-type calcium transporter activity, and Na+/Pi-cotransporter: ALP91781.1, rho, ALP89533.1, ALP90355.1, ALP90356.1, ALP90357.1, ALP90358.1, ALP90359.1, ALP91838.1, ALP90462.1, ALP90529.1, ALP90676.1, mgtA, ALP90688.1, mgtA-2, ALP90751.1, ALP91065.1, ALP91555.1, ALR90623.1
P-type calcium transporter activity, and MgtC family: ALP91781.1, rho, ALP89533.1, ALP90462.1, ALP90529.1, ALP90676.1, mgtA, ALP90688.1, mgtA-2, ALP90751.1, ALP91555.1
Mixed, incl. Ribosomal small subunit biogenesis, and RNA polymerase binding: uppS, cdsA, ALP90004.1, rseP, rimP, nusA, ALP90011.1, infB, rbfA, ALP90015.1, truB, ribF, rimO, greA-2
MgtC family, and Cation transporting ATPase, C-terminus: ALP91781.1, ALP90462.1, ALP90529.1, ALP90676.1, ALP90751.1, ALP91555.1
Mixed, incl. Ribosomal small subunit biogenesis, and tRNA pseudouridine synthesis: rimP, nusA, ALP90011.1, infB, rbfA, ALP90015.1, truB, ribF
Mixed, incl. Regulation of signaling, and P-type ATPase, subfamily IIB: ALP90355.1, ALP90356.1, ALP90357.1, ALP90358.1, ALP90359.1
Potassium ion transport, and Membrane assembly: ALP89414.1, ALP90150.1, ALP90151.1, ALP90361.1, ALP90362.1, ALP90364.1, ALP90365.1, ALP90897.1, ALP90898.1, ALP90899.1, ALP91394.1, ALP91395.1, ALP91396.1, ALP91762.1, ALP91763.1, ALP91764.1, ALP91765.1, ALP91766.1
Potassium ion transport, and Membrane assembly: ALP90150.1, ALP90151.1, ALP91394.1, ALP91395.1, ALP91396.1, ALP91762.1, ALP91763.1, ALP91764.1, ALP91765.1, ALP91766.1
TrkH potassium transport family, and Regulator of K+ conductance, N-terminal: ALP90150.1, ALP90151.1, ALP91762.1, ALP91763.1, ALP91764.1
O-Antigen nucleotide sugar biosynthesis, and Polysaccharide biosynthetic process: ALP88700.1, ALP88701.1, ALP88702.1, ALP89178.1, ALP89258.1, mnaA, ALP89373.1, rfbF, ALP89375.1, ALP89376.1, ALP89377.1, ALP89378.1, ALP91839.1, ALP90958.1, ALP90959.1, ALP90960.1, ALP90961.1, ALP90962.1, ALP90963.1, ALP90964.1, ALP90965.1, ALP90966.1, ALP90967.1, ALP90968.1, ALP90969.1, rfbP, tagO, ALP91141.1, ATN24_15670, ALP91539.1, pglB, ALP91541.1, ALP91543.1, ALP91545.1, ALP91615.1, ALP91655.1, ATN24_16360, ALP91661.1, ALP91876.1, ALP91685.1, ALP91686.1, ALP91687.1, ALP91688.1, ALP91689.1, ALP91690.1, ALP91877.1, ALP91691.1, rfbC, rfbA, ALP91694.1, ALP91697.1, ALR90289.1, ALR90290.1, ALR90603.1, ALR90605.1, rfbD
O-Antigen nucleotide sugar biosynthesis, and Polysaccharide biosynthetic process: ALP88700.1, ALP88701.1, ALP88702.1, ALP89258.1, mnaA, ALP89373.1, rfbF, ALP89375.1, ALP89376.1, ALP89377.1, ALP89378.1, ALP91839.1, ALP90958.1, ALP90959.1, ALP90960.1, ALP90961.1, ALP90962.1, ALP90963.1, ALP90964.1, ALP90965.1, ALP90966.1, ALP90969.1, tagO, ALP91141.1, ATN24_15670, ALP91539.1, pglB, ALP91541.1, ALP91543.1, ALP91545.1, ALP91615.1, ALP91655.1, ALP91876.1, ALP91685.1, ALP91686.1, ALP91687.1, ALP91688.1, ALP91689.1, ALP91690.1, ALP91877.1, ALP91691.1, rfbC, rfbA, ALP91694.1, ALP91697.1, ALR90289.1, ALR90290.1, ALR90603.1, ALR90605.1, rfbD
Mixed, incl. Polyketide sugar unit biosynthesis, and Glycosyltransferase like family 2: ALP89373.1, rfbF, ALP89375.1, ALP89376.1, ALP89377.1, ALP89378.1, ALP91839.1, ALP90958.1, ALP90959.1, ALP90960.1, ALP90961.1, ALP90962.1, ALP90963.1, ALP90964.1, ALP90965.1, ALP90966.1, ALP90969.1, ALP91615.1, ALP91655.1, ALP91685.1, ALP91686.1, ALP91687.1, ALP91688.1, ALP91689.1, ALP91690.1, ALP91877.1, ALP91691.1, rfbC, rfbA, ALP91694.1, ALP91697.1, rfbD
Mixed, incl. Polyketide sugar unit biosynthesis, and Glycosyltransferase like family 2: ALP91839.1, ALP90958.1, ALP90959.1, ALP90960.1, ALP90961.1, ALP90962.1, ALP90963.1, ALP90964.1, ALP90965.1, ALP90966.1, ALP90969.1, ALP91615.1, ALP91655.1, ALP91685.1, ALP91686.1, ALP91687.1, ALP91688.1, ALP91689.1, ALP91690.1, ALP91877.1, ALP91691.1, rfbC, rfbA, ALP91694.1, ALP91697.1, rfbD
Mixed, incl. Polyketide sugar unit biosynthesis, and Glycosyl transferases group 1: ALP90960.1, ALP90961.1, ALP90962.1, ALP90963.1, ALP90969.1, ALP91615.1, ALP91655.1, ALP91685.1, ALP91686.1, ALP91687.1, ALP91688.1, ALP91689.1, ALP91690.1, ALP91877.1, ALP91691.1, rfbC, rfbA, ALP91694.1, ALP91697.1, rfbD
Polyketide sugar unit biosynthesis: ALP90960.1, ALP90961.1, ALP90962.1, ALP90963.1, ALP90969.1, ALP91655.1, ALP91690.1, ALP91691.1, rfbC, rfbA, rfbD
Polyketide sugar unit biosynthesis: ALP91690.1, ALP91691.1, rfbC, rfbA, rfbD
Mixed, incl. Sulfuric ester hydrolase activity, and ABC-2 type transporter: ALP91685.1, ALP91687.1, ALP91688.1, ALP91689.1, ALP91877.1
Mixed, incl. Glycosyltransferase like family 2, and Glycosyl transferase family 2: ALP91839.1, ALP90958.1, ALP90959.1, ALP90964.1, ALP90965.1, ALP90966.1
